L-kynurenine degradation in Actinomadura hallensis

Class: Amino-acid degradation. Proteins placed by automatic annotation (unreviewed entries).

Sub-pathway: L-alanine and anthranilate from L-kynurenine
Step 1 of 1: kynureninase (EC 3.7.1.3). Genes: kynU (FHX41_2585, A0A543IE95)
  L-kynurenine + H2O = anthranilate + L-alanine + H(+) [RHEA:16813]
  3-hydroxy-L-kynurenine + H2O = 3-hydroxyanthranilate + L-alanine + H(+) [RHEA:25143]
